Organism: Flavobacterium rivuli WB 3.3-2 = DSM 21788. Proteins placed by automatic annotation (unreviewed entries).

Other members. Genes: lspA (Q765_19570, A0A0A2M019)

Pathway: lipoprotein biosynthesis (signal peptide cleavage) (protein modification) in Flavobacterium rivuli WB 3.3-2 = DSM 21788.
